N(7)-methylguanine-tRNA biosynthesis in Chitinophaga eiseniae

Class: tRNA modification. Proteins placed by automatic annotation (unreviewed entries).

Member: tRNA (guanine(46)-N(7))-methyltransferase (EC 2.1.1.33). Genes: trmB (SAMN04488128_1021474, A0A1T4RTR7), trmB (HGH91_08620, A0A847SI20)
  guanosine(46) in tRNA + S-adenosyl-L-methionine = N(7)-methylguanosine(46) in tRNA + S-adenosyl-L-homocysteine [RHEA:42708]
